Glyoxylate cycle in Kribbella capetownensis

Class: Carbohydrate metabolism. Proteins placed by automatic annotation (unreviewed entries).

Sub-pathway: (S)-malate from isocitrate
Step 2 of 2: malate synthase (EC 2.3.3.9). Genes: aceB (E0H75_00485, A0A4R0KAJ4)
  glyoxylate + acetyl-CoA + H2O = (S)-malate + CoA + H(+) [RHEA:18181]
